Clusters of the STRING functional association network
Organism: Curtobacterium citreum

Chaperone, and Clp protease: groEL (Molecular chaperone GroEL); KTR24847.1 (Transcriptional regulator); KTR24821.1 (Molecular chaperone DnaJ); grpE (Hypothetical protein); dnaK (Molecular chaperone DnaK); KTR17108.1 (NDP-hexose 4-ketoreductase); dnaJ (Molecular chaperone DnaJ); hrcA (HrcA family transcriptional regulator); clpP-2 (Clp protease); clpP (Clp protease); clpX (ATP-dependent protease); groS (Molecular chaperone GroES)
MetI-like superfamily, and Bacterial extracellular solute-binding protein: KTR25257.1 (ABC transporter permease); KTR25241.1 (ABC transporter permease); KTR25258.1 (Sugar ABC transporter substrate-binding protein); KTR25231.1 (ABC transporter permease); KTR25232.1 (ABC transporter substrate-binding protein); KTR25196.1 (Sugar ABC transporter substrate-binding protein); KTR25226.1 (Sugar ABC transporter ATP-binding protein); KTR25136.1 (Sugar ABC transporter permease); KTR25157.1 (Sugar ABC transporter permease); KTR25158.1 (Sugar ABC transporter substrate-binding protein); KTR25141.1 (Sugar ABC transporter permease); KTR25142.1 (ABC transporter permease); KTR25143.1 (Sugar ABC transporter substrate-binding protein); KTR24845.1 (ABC transporter substrate-binding protein); KTR24853.1 (Sugar ABC transporter permease); KTR24514.1 (Sugar ABC transporter permease); KTR24480.1 (Sugar ABC transporter permease); KTR24481.1 (Sugar ABC transporter substrate-binding protein); KTR21704.1 (Sugar ABC transporter permease); KTR21705.1 (Amino acid ABC transporter permease); KTR21667.1 (Sugar ABC transporter substrate-binding protein); KTR19856.1 (ABC transporter substrate-binding protein); KTR19857.1 (ABC transporter permease); KTR19858.1 (Sugar ABC transporter permease); KTR19823.1 (Sugar ABC transporter permease); KTR19824.1 (ABC transporter permease); KTR19826.1 (Extracellular); KTR19389.1 (ABC transporter permease); KTR19408.1 (ABC transporter permease); KTR19390.1 (Sugar-binding protein); KTR18821.1 (Amylo-alpha-1,6-glucosidase); KTR18832.1 (ABC transporter permease); KTR18822.1 (ABC transporter permease); KTR18823.1 (Sugar ABC transporter substrate-binding protein); KTR18824.1 (Hypothetical protein); KTR16172.1 (Carbohydrate-binding protein); KTR16173.1 (Sugar ABC transporter permease); KTR16174.1 (ABC transporter permease); KTR12702.1 (Sugar ABC transporter substrate-binding protein); KTR12718.1 (ABC transporter permease); KTR12703.1 (ABC transporter permease); KTR08638.1 (Sugar ABC transporter permease); KTR08636.1 (Cytochrome C biogenesis protein); KTR08637.1 (Sugar ABC transporter substrate-binding protein); KTR08088.1 (Hypothetical protein); KTR08094.1 (Sugar ABC transporter permease); KTR08089.1 (Sugar ABC transporter permease); KTR08091.1 (Sugar ABC transporter substrate-binding protein); KTR08092.1 (Sugar ABC transporter permease); KTR08093.1 (Thiamine ABC transporter ATP-binding protein); KTR06436.1 (Hypothetical protein); KTR06443.1 (Hypothetical protein); KTR06437.1 (Hypothetical protein); KTR04870.1 (ABC transporter permease); KTR04871.1 (ABC transporter permease); KTR04872.1 (Sugar ABC transporter substrate-binding protein)
MetI-like superfamily, and Bacterial extracellular solute-binding protein: KTR25257.1 (ABC transporter permease); KTR25241.1 (ABC transporter permease); KTR25258.1 (Sugar ABC transporter substrate-binding protein); KTR25231.1 (ABC transporter permease); KTR25232.1 (ABC transporter substrate-binding protein); KTR25196.1 (Sugar ABC transporter substrate-binding protein); KTR25226.1 (Sugar ABC transporter ATP-binding protein); KTR25136.1 (Sugar ABC transporter permease); KTR25157.1 (Sugar ABC transporter permease); KTR25158.1 (Sugar ABC transporter substrate-binding protein); KTR25141.1 (Sugar ABC transporter permease); KTR25142.1 (ABC transporter permease); KTR25143.1 (Sugar ABC transporter substrate-binding protein); KTR24845.1 (ABC transporter substrate-binding protein); KTR24853.1 (Sugar ABC transporter permease); KTR24514.1 (Sugar ABC transporter permease); KTR24480.1 (Sugar ABC transporter permease); KTR24481.1 (Sugar ABC transporter substrate-binding protein); KTR21704.1 (Sugar ABC transporter permease); KTR21705.1 (Amino acid ABC transporter permease); KTR21667.1 (Sugar ABC transporter substrate-binding protein); KTR19856.1 (ABC transporter substrate-binding protein); KTR19857.1 (ABC transporter permease); KTR19858.1 (Sugar ABC transporter permease); KTR19823.1 (Sugar ABC transporter permease); KTR19824.1 (ABC transporter permease); KTR19826.1 (Extracellular); KTR19389.1 (ABC transporter permease); KTR19408.1 (ABC transporter permease); KTR19390.1 (Sugar-binding protein); KTR16172.1 (Carbohydrate-binding protein); KTR16173.1 (Sugar ABC transporter permease); KTR16174.1 (ABC transporter permease); KTR12702.1 (Sugar ABC transporter substrate-binding protein); KTR12718.1 (ABC transporter permease); KTR12703.1 (ABC transporter permease); KTR08638.1 (Sugar ABC transporter permease); KTR08636.1 (Cytochrome C biogenesis protein); KTR08637.1 (Sugar ABC transporter substrate-binding protein); KTR08088.1 (Hypothetical protein); KTR08094.1 (Sugar ABC transporter permease); KTR08089.1 (Sugar ABC transporter permease); KTR08091.1 (Sugar ABC transporter substrate-binding protein); KTR08092.1 (Sugar ABC transporter permease); KTR08093.1 (Thiamine ABC transporter ATP-binding protein); KTR06436.1 (Hypothetical protein); KTR06443.1 (Hypothetical protein); KTR06437.1 (Hypothetical protein); KTR04870.1 (ABC transporter permease); KTR04871.1 (ABC transporter permease); KTR04872.1 (Sugar ABC transporter substrate-binding protein)
Binding-protein-dependent transport system inner membrane component, and Bacterial extracellular solute-binding protein: KTR25257.1 (ABC transporter permease); KTR25241.1 (ABC transporter permease); KTR25258.1 (Sugar ABC transporter substrate-binding protein); KTR25231.1 (ABC transporter permease); KTR25232.1 (ABC transporter substrate-binding protein); KTR25196.1 (Sugar ABC transporter substrate-binding protein); KTR25226.1 (Sugar ABC transporter ATP-binding protein); KTR25136.1 (Sugar ABC transporter permease); KTR25157.1 (Sugar ABC transporter permease); KTR25158.1 (Sugar ABC transporter substrate-binding protein); KTR25141.1 (Sugar ABC transporter permease); KTR25142.1 (ABC transporter permease); KTR25143.1 (Sugar ABC transporter substrate-binding protein); KTR24845.1 (ABC transporter substrate-binding protein); KTR24853.1 (Sugar ABC transporter permease); KTR24514.1 (Sugar ABC transporter permease); KTR24480.1 (Sugar ABC transporter permease); KTR24481.1 (Sugar ABC transporter substrate-binding protein); KTR21704.1 (Sugar ABC transporter permease); KTR21705.1 (Amino acid ABC transporter permease); KTR21667.1 (Sugar ABC transporter substrate-binding protein); KTR19856.1 (ABC transporter substrate-binding protein); KTR19857.1 (ABC transporter permease); KTR19858.1 (Sugar ABC transporter permease); KTR19823.1 (Sugar ABC transporter permease); KTR19824.1 (ABC transporter permease); KTR19826.1 (Extracellular); KTR19389.1 (ABC transporter permease); KTR19408.1 (ABC transporter permease); KTR19390.1 (Sugar-binding protein); KTR16172.1 (Carbohydrate-binding protein); KTR16173.1 (Sugar ABC transporter permease); KTR16174.1 (ABC transporter permease); KTR08088.1 (Hypothetical protein); KTR08094.1 (Sugar ABC transporter permease); KTR08089.1 (Sugar ABC transporter permease); KTR08091.1 (Sugar ABC transporter substrate-binding protein); KTR08092.1 (Sugar ABC transporter permease); KTR08093.1 (Thiamine ABC transporter ATP-binding protein); KTR06436.1 (Hypothetical protein); KTR06443.1 (Hypothetical protein); KTR06437.1 (Hypothetical protein); KTR04870.1 (ABC transporter permease); KTR04871.1 (ABC transporter permease); KTR04872.1 (Sugar ABC transporter substrate-binding protein)
Binding-protein-dependent transport system inner membrane component, and Bacterial extracellular solute-binding protein: KTR25231.1 (ABC transporter permease); KTR25232.1 (ABC transporter substrate-binding protein); KTR25196.1 (Sugar ABC transporter substrate-binding protein); KTR25226.1 (Sugar ABC transporter ATP-binding protein); KTR25136.1 (Sugar ABC transporter permease); KTR25157.1 (Sugar ABC transporter permease); KTR25158.1 (Sugar ABC transporter substrate-binding protein); KTR25141.1 (Sugar ABC transporter permease); KTR25142.1 (ABC transporter permease); KTR25143.1 (Sugar ABC transporter substrate-binding protein); KTR24514.1 (Sugar ABC transporter permease); KTR24480.1 (Sugar ABC transporter permease); KTR24481.1 (Sugar ABC transporter substrate-binding protein); KTR19856.1 (ABC transporter substrate-binding protein); KTR19857.1 (ABC transporter permease); KTR19858.1 (Sugar ABC transporter permease); KTR19823.1 (Sugar ABC transporter permease); KTR19824.1 (ABC transporter permease); KTR19826.1 (Extracellular); KTR19389.1 (ABC transporter permease); KTR19408.1 (ABC transporter permease); KTR19390.1 (Sugar-binding protein); KTR16172.1 (Carbohydrate-binding protein); KTR16173.1 (Sugar ABC transporter permease); KTR16174.1 (ABC transporter permease); KTR08088.1 (Hypothetical protein); KTR08094.1 (Sugar ABC transporter permease); KTR08089.1 (Sugar ABC transporter permease); KTR08091.1 (Sugar ABC transporter substrate-binding protein); KTR08092.1 (Sugar ABC transporter permease); KTR08093.1 (Thiamine ABC transporter ATP-binding protein); KTR06436.1 (Hypothetical protein); KTR06443.1 (Hypothetical protein); KTR06437.1 (Hypothetical protein); KTR04870.1 (ABC transporter permease); KTR04871.1 (ABC transporter permease); KTR04872.1 (Sugar ABC transporter substrate-binding protein)
ABC-type maltose transporter activity, and Bacterial extracellular solute-binding protein: KTR25231.1 (ABC transporter permease); KTR25232.1 (ABC transporter substrate-binding protein); KTR25196.1 (Sugar ABC transporter substrate-binding protein); KTR25226.1 (Sugar ABC transporter ATP-binding protein); KTR25136.1 (Sugar ABC transporter permease); KTR25157.1 (Sugar ABC transporter permease); KTR25158.1 (Sugar ABC transporter substrate-binding protein); KTR25141.1 (Sugar ABC transporter permease); KTR25142.1 (ABC transporter permease); KTR25143.1 (Sugar ABC transporter substrate-binding protein); KTR19856.1 (ABC transporter substrate-binding protein); KTR19857.1 (ABC transporter permease); KTR19858.1 (Sugar ABC transporter permease); KTR19823.1 (Sugar ABC transporter permease); KTR19824.1 (ABC transporter permease); KTR19826.1 (Extracellular); KTR19389.1 (ABC transporter permease); KTR19408.1 (ABC transporter permease); KTR19390.1 (Sugar-binding protein); KTR16172.1 (Carbohydrate-binding protein); KTR16173.1 (Sugar ABC transporter permease); KTR16174.1 (ABC transporter permease); KTR08088.1 (Hypothetical protein); KTR08094.1 (Sugar ABC transporter permease); KTR08089.1 (Sugar ABC transporter permease); KTR08091.1 (Sugar ABC transporter substrate-binding protein); KTR08092.1 (Sugar ABC transporter permease); KTR08093.1 (Thiamine ABC transporter ATP-binding protein); KTR04870.1 (ABC transporter permease); KTR04871.1 (ABC transporter permease); KTR04872.1 (Sugar ABC transporter substrate-binding protein)
ABC-type maltose transporter activity, and Bacterial extracellular solute-binding protein: KTR25231.1 (ABC transporter permease); KTR25232.1 (ABC transporter substrate-binding protein); KTR25196.1 (Sugar ABC transporter substrate-binding protein); KTR25226.1 (Sugar ABC transporter ATP-binding protein); KTR19856.1 (ABC transporter substrate-binding protein); KTR19857.1 (ABC transporter permease); KTR19858.1 (Sugar ABC transporter permease); KTR19389.1 (ABC transporter permease); KTR19408.1 (ABC transporter permease); KTR19390.1 (Sugar-binding protein); KTR08088.1 (Hypothetical protein); KTR08094.1 (Sugar ABC transporter permease); KTR08089.1 (Sugar ABC transporter permease)
Mixed, incl. TOBE domain, and Bacterial extracellular solute-binding protein: KTR25226.1 (Sugar ABC transporter ATP-binding protein); KTR19856.1 (ABC transporter substrate-binding protein); KTR19857.1 (ABC transporter permease); KTR19858.1 (Sugar ABC transporter permease); KTR08088.1 (Hypothetical protein); KTR08094.1 (Sugar ABC transporter permease); KTR08089.1 (Sugar ABC transporter permease)
Chaperone: groEL (Molecular chaperone GroEL); KTR24821.1 (Molecular chaperone DnaJ); grpE (Hypothetical protein); dnaK (Molecular chaperone DnaK); KTR17108.1 (NDP-hexose 4-ketoreductase); groS (Molecular chaperone GroES)
ABC-type maltose transporter activity, and Bacterial extracellular solute-binding protein: KTR25136.1 (Sugar ABC transporter permease); KTR25157.1 (Sugar ABC transporter permease); KTR25158.1 (Sugar ABC transporter substrate-binding protein); KTR25141.1 (Sugar ABC transporter permease); KTR25142.1 (ABC transporter permease); KTR25143.1 (Sugar ABC transporter substrate-binding protein); KTR16172.1 (Carbohydrate-binding protein); KTR16173.1 (Sugar ABC transporter permease); KTR16174.1 (ABC transporter permease); KTR08091.1 (Sugar ABC transporter substrate-binding protein); KTR08092.1 (Sugar ABC transporter permease); KTR08093.1 (Thiamine ABC transporter ATP-binding protein); KTR04870.1 (ABC transporter permease); KTR04871.1 (ABC transporter permease); KTR04872.1 (Sugar ABC transporter substrate-binding protein)
Bacterial extracellular solute-binding protein, and ABC-type maltose transporter activity: KTR16172.1 (Carbohydrate-binding protein); KTR16173.1 (Sugar ABC transporter permease); KTR16174.1 (ABC transporter permease); KTR08091.1 (Sugar ABC transporter substrate-binding protein); KTR08092.1 (Sugar ABC transporter permease); KTR08093.1 (Thiamine ABC transporter ATP-binding protein)
Mixed, incl. Bacterial extracellular solute-binding protein, and ABC-type maltose transporter activity: KTR25136.1 (Sugar ABC transporter permease); KTR25157.1 (Sugar ABC transporter permease); KTR25158.1 (Sugar ABC transporter substrate-binding protein); KTR25141.1 (Sugar ABC transporter permease); KTR25142.1 (ABC transporter permease); KTR25143.1 (Sugar ABC transporter substrate-binding protein)
Bacterial extracellular solute-binding protein, and ABC-type maltose transporter activity: KTR24514.1 (Sugar ABC transporter permease); KTR24480.1 (Sugar ABC transporter permease); KTR24481.1 (Sugar ABC transporter substrate-binding protein); KTR06436.1 (Hypothetical protein); KTR06443.1 (Hypothetical protein); KTR06437.1 (Hypothetical protein)
Bacterial extracellular solute-binding protein, and ABC-type maltose transporter activity: KTR25257.1 (ABC transporter permease); KTR25241.1 (ABC transporter permease); KTR25258.1 (Sugar ABC transporter substrate-binding protein); KTR21704.1 (Sugar ABC transporter permease); KTR21705.1 (Amino acid ABC transporter permease); KTR21667.1 (Sugar ABC transporter substrate-binding protein)
Six-hairpin glycosidase-like superfamily, and Carbohydrate transmembrane transporter activity: KTR18821.1 (Amylo-alpha-1,6-glucosidase); KTR18832.1 (ABC transporter permease); KTR18822.1 (ABC transporter permease); KTR18823.1 (Sugar ABC transporter substrate-binding protein); KTR18824.1 (Hypothetical protein)
Mixed, incl. Pentose and glucuronate interconversions, and Outer membrane: KTR16331.1 (Glucuronate isomerase); KTR16332.1 (LacI family transcriptional regulator); KTR16352.1 (ABC transporter substrate-binding protein); KTR16333.1 (ABC transporter permease); KTR16334.1 (Sugar ABC transporter permease); KTR16335.1 (Xylose isomerase); KTR16336.1 (Oxidoreductase); KTR16337.1 (Xylose isomerase); KTR16338.1 (Hypothetical protein); KTR16353.1 (Bifunctional D-altronate/D-mannonate dehydratase); KTR16339.1 (Hypothetical protein); KTR16340.1 (Hypothetical protein)
Mixed, incl. Xylose isomerase-like TIM barrel, and Oxidoreductase family, C-terminal alpha/beta domain: KTR16352.1 (ABC transporter substrate-binding protein); KTR16333.1 (ABC transporter permease); KTR16334.1 (Sugar ABC transporter permease); KTR16335.1 (Xylose isomerase); KTR16336.1 (Oxidoreductase); KTR16337.1 (Xylose isomerase)
Periplasmic binding protein-like I, and D-ribose transmembrane transport: KTR25172.1 (Membrane protein); KTR25173.1 (Hypothetical protein); KTR25140.1 (LacI family transcriptional regulator); KTR25148.1 (Sugar ABC transporter permease); KTR25149.1 (ABC transporter ATP-binding protein); KTR25150.1 (Sugar ABC transporter substrate-binding protein); KTR25151.1 (Hypothetical protein); KTR25153.1 (LacI family transcriptional regulator); KTR25027.1 (Fucose-binding protein); KTR25078.1 (ABC transporter); KTR25079.1 (D-ribose transporter ATP-binding protein); KTR25028.1 (Sugar ABC transporter); KTR24843.1 (Transcriptional regulator); KTR24054.1 (LacI family transcriptional regulator); KTR20875.1 (Hypothetical protein); KTR20322.1 (Transcriptional regulator); KTR18830.1 (Hypothetical protein); KTR16989.1 (Hypothetical protein); KTR16985.1 (Hypothetical protein); KTR12705.1 (LacI family transcriptional regulator); KTR12362.1 (LacI family transcriptional regulator); KTR08931.1 (Sugar ABC transporter substrate-binding protein); KTR08932.1 (Sugar ABC transporter permease); KTR08935.1 (ABC transporter ATP-binding protein); KTR08933.1 (LacI family transcriptional regulator); KTR08090.1 (LacI family transcriptional regulator); KTR04874.1 (LacI family transcriptional regulator); KTR04402.1 (Hypothetical protein); KTR04144.1 (Hypothetical protein)
Transcriptional regulator LacI/GalR-like, sensor domain: KTR25140.1 (LacI family transcriptional regulator); KTR25151.1 (Hypothetical protein); KTR25153.1 (LacI family transcriptional regulator); KTR24843.1 (Transcriptional regulator); KTR24054.1 (LacI family transcriptional regulator); KTR20322.1 (Transcriptional regulator); KTR18830.1 (Hypothetical protein); KTR16989.1 (Hypothetical protein); KTR16985.1 (Hypothetical protein); KTR12705.1 (LacI family transcriptional regulator); KTR12362.1 (LacI family transcriptional regulator); KTR08933.1 (LacI family transcriptional regulator); KTR08090.1 (LacI family transcriptional regulator); KTR04874.1 (LacI family transcriptional regulator); KTR04402.1 (Hypothetical protein); KTR04144.1 (Hypothetical protein)
Transcriptional regulator LacI/GalR-like, sensor domain: KTR25151.1 (Hypothetical protein); KTR25153.1 (LacI family transcriptional regulator); KTR24843.1 (Transcriptional regulator); KTR24054.1 (LacI family transcriptional regulator); KTR20322.1 (Transcriptional regulator); KTR18830.1 (Hypothetical protein); KTR12705.1 (LacI family transcriptional regulator); KTR12362.1 (LacI family transcriptional regulator); KTR04402.1 (Hypothetical protein); KTR04144.1 (Hypothetical protein)
Transcriptional regulator LacI/GalR-like, sensor domain: KTR24843.1 (Transcriptional regulator); KTR24054.1 (LacI family transcriptional regulator); KTR18830.1 (Hypothetical protein); KTR12362.1 (LacI family transcriptional regulator); KTR04402.1 (Hypothetical protein)
Pentose transmembrane transport, and ABC transporter, permease: KTR25148.1 (Sugar ABC transporter permease); KTR25149.1 (ABC transporter ATP-binding protein); KTR25150.1 (Sugar ABC transporter substrate-binding protein); KTR25027.1 (Fucose-binding protein); KTR25078.1 (ABC transporter); KTR25079.1 (D-ribose transporter ATP-binding protein); KTR25028.1 (Sugar ABC transporter); KTR20875.1 (Hypothetical protein); KTR08931.1 (Sugar ABC transporter substrate-binding protein); KTR08932.1 (Sugar ABC transporter permease); KTR08935.1 (ABC transporter ATP-binding protein)
Pentose transmembrane transport, and ABC transporter, permease: KTR25148.1 (Sugar ABC transporter permease); KTR25149.1 (ABC transporter ATP-binding protein); KTR25150.1 (Sugar ABC transporter substrate-binding protein); KTR08931.1 (Sugar ABC transporter substrate-binding protein); KTR08932.1 (Sugar ABC transporter permease); KTR08935.1 (ABC transporter ATP-binding protein)
Mixed, incl. Sulfur relay system, and Molybdate/tungstate binding, C-terminal: KTR25038.1 (Molybdenum cofactor biosynthesis protein MoaE); KTR25039.1 (Molybdopterin biosynthesis protein); moaC (Molybdenum cofactor biosynthesis protein MoaC); KTR25041.1 (Hypothetical protein); KTR24973.1 (Cysteine desulfurase); moaA (Molybdenum cofactor biosynthesis protein MoeA); KTR22102.1 (Hypothetical protein); KTR22103.1 (Hypothetical protein); KTR22076.1 (Molybdenum ABC transporter permease); KTR22104.1 (Molybdate-binding protein); KTR22105.1 (Hypothetical protein); KTR22077.1 (MerR family transcriptional regulator); KTR22091.1 (Hypothetical protein); KTR21661.1 (Spermidine/putrescine ABC transporter ATP-binding protein); KTR21703.1 (ABC transporter permease); KTR21662.1 (ABC transporter permease); KTR21663.1 (ABC transporter substrate-binding protein); KTR21093.1 (Cysteine desulfurase); KTR20976.1 (Hypothetical protein); KTR19886.1 (Iron-sulfur cluster insertion protein ErpA); KTR16986.1 (Polyamine ABC transporter substrate-binding protein); KTR16990.1 (Polyamine ABC transporter permease); KTR16987.1 (Polyamine ABC transporter permease); KTR16991.1 (Polyamine ABC transporter ATPase); KTR16572.1 (Fe-S cluster assembly protein SufB); KTR14967.1 (Class V aminotransferase); KTR14968.1 (Hypothetical protein); KTR11947.1 (Nitrogen fixation protein NifU); KTR11960.1 (Cysteine desulfurase); KTR10893.1 (Hypothetical protein); KTR09569.1 (Alcohol dehydrogenase); KTR09570.1 (HEAT repeat-containing protein); KTR02807.1 (Cysteine desufuration protein SufE); KTR02808.1 (Thiosulfate sulfurtransferase)
Mixed, incl. Prosthetic group metabolic process, and Molybdate/tungstate binding, C-terminal: KTR25038.1 (Molybdenum cofactor biosynthesis protein MoaE); KTR25039.1 (Molybdopterin biosynthesis protein); moaC (Molybdenum cofactor biosynthesis protein MoaC); KTR25041.1 (Hypothetical protein); moaA (Molybdenum cofactor biosynthesis protein MoeA); KTR22102.1 (Hypothetical protein); KTR22103.1 (Hypothetical protein); KTR22076.1 (Molybdenum ABC transporter permease); KTR22104.1 (Molybdate-binding protein); KTR22105.1 (Hypothetical protein); KTR22077.1 (MerR family transcriptional regulator); KTR21661.1 (Spermidine/putrescine ABC transporter ATP-binding protein); KTR21703.1 (ABC transporter permease); KTR21662.1 (ABC transporter permease); KTR21663.1 (ABC transporter substrate-binding protein); KTR16986.1 (Polyamine ABC transporter substrate-binding protein); KTR16990.1 (Polyamine ABC transporter permease); KTR16987.1 (Polyamine ABC transporter permease); KTR16991.1 (Polyamine ABC transporter ATPase)
Prosthetic group metabolic process, and Molybdate ion transport: KTR25038.1 (Molybdenum cofactor biosynthesis protein MoaE); KTR25039.1 (Molybdopterin biosynthesis protein); moaC (Molybdenum cofactor biosynthesis protein MoaC); KTR25041.1 (Hypothetical protein); moaA (Molybdenum cofactor biosynthesis protein MoeA); KTR22102.1 (Hypothetical protein); KTR22103.1 (Hypothetical protein); KTR22076.1 (Molybdenum ABC transporter permease); KTR22104.1 (Molybdate-binding protein); KTR22105.1 (Hypothetical protein); KTR22077.1 (MerR family transcriptional regulator)
Prosthetic group metabolic process: KTR25038.1 (Molybdenum cofactor biosynthesis protein MoaE); KTR25039.1 (Molybdopterin biosynthesis protein); moaC (Molybdenum cofactor biosynthesis protein MoaC); KTR25041.1 (Hypothetical protein); moaA (Molybdenum cofactor biosynthesis protein MoeA)
Mixed, incl. TOBE domain, and ATP-binding cassette (ABC) transporter complex, substrate-binding subunit-containing: KTR21661.1 (Spermidine/putrescine ABC transporter ATP-binding protein); KTR21703.1 (ABC transporter permease); KTR21662.1 (ABC transporter permease); KTR21663.1 (ABC transporter substrate-binding protein); KTR16986.1 (Polyamine ABC transporter substrate-binding protein); KTR16990.1 (Polyamine ABC transporter permease); KTR16987.1 (Polyamine ABC transporter permease); KTR16991.1 (Polyamine ABC transporter ATPase)
Iron-sulfur cluster assembly, and Aminotransferase class V domain: KTR24973.1 (Cysteine desulfurase); KTR22091.1 (Hypothetical protein); KTR21093.1 (Cysteine desulfurase); KTR20976.1 (Hypothetical protein); KTR19886.1 (Iron-sulfur cluster insertion protein ErpA); KTR16572.1 (Fe-S cluster assembly protein SufB); KTR14967.1 (Class V aminotransferase); KTR14968.1 (Hypothetical protein); KTR11947.1 (Nitrogen fixation protein NifU); KTR11960.1 (Cysteine desulfurase); KTR10893.1 (Hypothetical protein); KTR09569.1 (Alcohol dehydrogenase); KTR09570.1 (HEAT repeat-containing protein); KTR02807.1 (Cysteine desufuration protein SufE); KTR02808.1 (Thiosulfate sulfurtransferase)
